LPS O-antigen biosynthesis in Pseudomonas xionganensis

Class: Bacterial outer membrane biogenesis. Proteins placed by automatic annotation (unreviewed entries).

Member: dTDP-4-dehydrorhamnose reductase (EC 1.1.1.133). Genes: rfbD (GJV18_04005, A0A6I4KQV7), GJV18_16775 (A0A6I4KYW1)
  dTDP-beta-L-rhamnose + NADP(+) = dTDP-4-dehydro-beta-L-rhamnose + NADPH + H(+) [RHEA:21796]
